Organism: Homo sapiens
Evidence: text mining, prediction, high-throughput screens or automatic expansion of pathway diagrams; not curated as such by hand

Text-mined or predicted regulation:
Transcription factors without a cited paper, each regulates transcription of [this gene product]: CEBPA, CTCF, E2F4, EGR1, ESR1, ETS1, FOS, FOXA1, HNF4A, MITF, TFAP2C, ZNF263 [PAZAR, DoRothEA confidence D]; ESRRA, TAF1 [ENCODE-proximal]; SREBF2, THAP1 [ReMap, DoRothEA confidence D]; STAT1 [HOCOMOCO, PAZAR, DoRothEA confidence C]

Target: TPRN
Identifier: Q4KMQ1
Protein name: Taperin